A KEGG organism pathway
Organism: Desulforamulus reducens (Prokaryotes > Bacteria > Clostridia > Desulforamulus)
The steps and any description are KEGG's general ones. This genome's genes are matched to them by orthology.

[Reactions]
* Nitrogen => Ammonia. 16 ATP + Nitrogen + 8 Reduced ferredoxin + 8 H+ + 16 H2O <=> 16 Orthophosphate + 16 ADP + 8 Oxidized ferredoxin + 2 Ammonia + Hydrogen (R05185, EC 1.18.6.1). Catalysed by nitrogenase molybdenum-iron protein alpha chain: Dred_2818; nitrogenase iron protein NifH: Dred_2821; nitrogenase molybdenum-iron protein beta chain: Dred_2817.
* Nitrite => Ammonia. Ammonia + 2 H2O + 6 Ferricytochrome c <=> Nitrite + 6 Ferrocytochrome c + 6 H+ (R05712, EC 1.7.2.2). Catalysed by nitrite reductase (cytochrome c-552): Dred_0701; cytochrome c nitrite reductase small subunit: Dred_0700.
* Ammonia => L-Glutamine. ATP + L-Glutamate + Ammonia <=> ADP + Orthophosphate + L-Glutamine (R00253, EC 6.3.1.2). Catalysed by glutamine synthetase: Dred_2806, Dred_2807, Dred_2810.
* L-Glutamate <=> Ammonia. L-Glutamate + NADP+ + H2O <=> 2-Oxoglutarate + Ammonia + NADPH + H+ (R00248, EC 1.4.1.13). Catalysed by glutamate synthase (NADPH) large chain: Dred_2805; glutamate synthase (NADPH) small chain: Dred_2969, Dred_1071, Dred_2804.
* L-Glutamine => L-Glutamate. 2 L-Glutamate + NADP+ <=> L-Glutamine + 2-Oxoglutarate + NADPH + H+ (R00114, EC 1.4.1.13). Catalysed by glutamate synthase (NADPH) large chain: Dred_2805; glutamate synthase (NADPH) small chain: Dred_2969, Dred_1071, Dred_2804.
* CO2 => HCO3-. HCO3- + H+ <=> CO2 + H2O (R10092, EC 4.2.1.1). Catalysed by carbonic anhydrase: Dred_2168, Dred_0448.
* Hydroxylamine => Ammonia. Ammonia + NAD+ + H2O <=> Hydroxylamine + NADH + H+ (R00143, EC 1.7.99.1). Catalysed by hydroxylamine reductase: Dred_0423, Dred_2940, Dred_2938.
* 2-Nitropropane => Nitrite. Ethylnitronate + Oxygen + Reduced FMN <=> Acetaldehyde + Nitrite + FMN + H2O (R00025, EC 1.13.12.16). Catalysed by nitronate monooxygenase: Dred_2913.

Name of this pathway: Nitrogen metabolism - Desulforamulus reducens
KEGG pathway drm00910
Class: Metabolism > Energy metabolism

[Modules complete in this genome]
* Nitrogen fixation, nitrogen => ammonia (M00175)
